N-acetylneuraminate degradation in Levilactobacillus paucivorans

Class: Amino-sugar metabolism. Proteins placed by automatic annotation (unreviewed entries).

Sub-pathway: D-fructose 6-phosphate from N-acetylneuraminate
Step 5 of 5: glucosamine-6-phosphate deaminase (EC 3.5.99.6). Genes: nagB (IV54_GL000077, A0A0R2LUM4)
  alpha-D-glucosamine 6-phosphate + H2O = beta-D-fructose 6-phosphate + NH4(+) [RHEA:12172]
